L-arginine biosynthesis in Staphylococcus shinii

Class: Amino-acid biosynthesis. Proteins placed by automatic annotation (unreviewed entries).

Sub-pathway: N(2)-acetyl-L-ornithine from L-glutamate
Step 1 of 4: amino-acid N-acetyltransferase (EC 2.3.1.1); glutamate N-acetyltransferase (EC 2.3.1.35). Genes: argJ (BU112_01815, A0A418IIJ1)
  L-glutamate + acetyl-CoA = N-acetyl-L-glutamate + CoA + H(+) [RHEA:24292]
  N(2)-acetyl-L-ornithine + L-glutamate = N-acetyl-L-glutamate + L-ornithine [RHEA:15349]
Step 2 of 4: acetylglutamate kinase (EC 2.7.2.8). Genes: argB (BU112_01810, A0A418IIN2)
  N-acetyl-L-glutamate + ATP = N-acetyl-L-glutamyl 5-phosphate + ADP [RHEA:14629]
Step 3 of 4: N-acetyl-gamma-glutamyl-phosphate reductase (EC 1.2.1.38). Genes: argC (BU112_01820, A0A418III8)
  N-acetyl-L-glutamate 5-semialdehyde + phosphate + NADP(+) = N-acetyl-L-glutamyl 5-phosphate + NADPH + H(+) [RHEA:21588]

Sub-pathway: carbamoyl phosphate from bicarbonate
Step 1 of 1: carbamoyl-phosphate synthase (glutamine-hydrolyzing) (EC 6.3.5.5). Genes: carA (BU112_07415, A0A418IFD0)
  hydrogencarbonate + L-glutamine + 2 ATP + H2O = carbamoyl phosphate + L-glutamate + 2 ADP + phosphate + 2 H(+) [RHEA:18633]
  L-glutamine + H2O = L-glutamate + NH4(+) [RHEA:15889]
Step 1 of 1: carbamoyl-phosphate synthase (glutamine-hydrolyzing) (EC 6.3.5.5); carbamoyl-phosphate synthase (ammonia) (EC 6.3.4.16). Genes: carB (BU112_07420, A0A418IFD9)
  hydrogencarbonate + L-glutamine + 2 ATP + H2O = carbamoyl phosphate + L-glutamate + 2 ADP + phosphate + 2 H(+) [RHEA:18633]
  hydrogencarbonate + NH4(+) + 2 ATP = carbamoyl phosphate + 2 ADP + phosphate + 2 H(+) [RHEA:18029]

Sub-pathway: L-arginine from L-ornithine and carbamoyl phosphate
Step 2 of 3: argininosuccinate synthase (EC 6.3.4.5). Genes: argG (BU112_12640, A0A418ICM6)
  L-citrulline + L-aspartate + ATP = 2-(N(omega)-L-arginino)succinate + AMP + diphosphate + H(+) [RHEA:10932]
Step 3 of 3: argininosuccinate lyase (EC 4.3.2.1). Genes: argH (BU112_12635, A0A418ICJ5)
  2-(N(omega)-L-arginino)succinate = fumarate + L-arginine [RHEA:24020]

Not placed at a step:
Other members. Genes: argR (BU112_05035, A0A418IGS9)
